interleukin-5 signaling pathway
Chlorocebus sabaeus, Rat Genome Database Pathway Ontology annotations

Interleukin-5 signaling plays important roles in the function of hematopoietic cells.

Identifier: PW:0000969
Synonyms: Il-5 signaling pathway
Parent terms: is a interleukin-3/interleukin-5/GM-CSF mediated signaling pathway
Evidence codes: ISO sequence orthology

Genes annotated directly: ISO from PID (14):
- CISH (cytokine inducible SH2 containing protein)
- CSF2RB (colony stimulating factor 2 receptor subunit beta)
- GRB2 (growth factor receptor bound protein 2)
- IL5 (interleukin 5)
- IL5RA (interleukin 5 receptor subunit alpha)
- JAK2 (Janus kinase 2)
- LOC103243413 (signal transducer and activator of transcription 5B)
- LYN (LYN proto-oncogene, Src family tyrosine kinase)
- PIK3CA (phosphatidylinositol-4,5-bisphosphate 3-kinase catalytic subunit alpha)
- PIK3R1 (phosphoinositide-3-kinase regulatory subunit 1)
- PIM1 (Pim-1 proto-oncogene, serine/threonine kinase)
- PTPN11 (protein tyrosine phosphatase non-receptor type 11)
- SDCBP (syndecan binding protein)
- STAT5A (signal transducer and activator of transcription 5A)
